Organism: Chlamydomonas reinhardtii
Source: MapMan bin assignment (MapMan 3, JGI v5.5)

Genes assigned to this bin (1):
- CHLRE_01g009300v5 (uncharacterized protein)

Further genes annotated to more specific terms (15):
CHLRE_01g018400v5, CHLRE_03g182100v5, CHLRE_05g245550v5, CHLRE_06g249950v5, CHLRE_06g270200v5, CHLRE_06g304650v5, CHLRE_07g328350v5, CHLRE_09g400478v5, CHLRE_12g521550v5, CHLRE_12g523050v5, CHLRE_13g567363v5, CHLRE_16g688650v5, CHLRE_16g690450v5, CHLRE_17g720500v5, CHLRE_17g720528v5

MapMan bin: signalling > phosphinositides
Identifier: 30.4
Parent bin: signalling
Child terms with annotated genes: signalling > phosphinositides > phosphatidylinositol-4-phosphate 5-kinase (10); signalling > phosphinositides > phosphatidylinositol 4-kinase (1); signalling > phosphinositides > phosphoinositide phospholipase C (1); signalling > phosphinositides > phosphatidylinositol 4-kinase;signalling (1); signalling > phosphinositides > inositol-tetrakisphosphate 1-kinase (1); signalling > phosphinositides > inositol-tetrakisphosphate 1-kinase;protein (1)
